Organism: Gluconobacter morbifer G707. Proteins placed by automatic annotation (unreviewed entries).

Member: 6-carboxytetrahydropterin synthase (EC 4.1.2.50). Genes: GMO_02600 (G6XFJ5)
  7,8-dihydroneopterin 3'-triphosphate + H2O = 6-carboxy-5,6,7,8-tetrahydropterin + triphosphate + acetaldehyde + 2 H(+) [RHEA:27966]
Member: 7-carboxy-7-deazaguanine synthase (EC 4.3.99.3). Genes: queE (GMO_02620, G6XFJ7)
  6-carboxy-5,6,7,8-tetrahydropterin + H(+) = 7-carboxy-7-carbaguanine + NH4(+) [RHEA:27974]
Member: 7-cyano-7-deazaguanine synthase (EC 6.3.4.20). Genes: queC (GMO_02610, G6XFJ6)
  7-carboxy-7-carbaguanine + NH4(+) + 2 ATP = 7-cyano-7-carbaguanine + 2 AMP + 2 diphosphate + 2 H(+) [RHEA:27982]

Pathway: 7-cyano-7-deazaguanine biosynthesis (purine metabolism) in Gluconobacter morbifer G707.
